GDP-alpha-D-mannose biosynthesis in Marchantia polymorpha subsp. ruderalis

Class: Nucleotide-sugar biosynthesis. Proteins placed by automatic annotation (unreviewed entries).

Sub-pathway: alpha-D-mannose 1-phosphate from D-fructose 6-phosphate
Step 1 of 2: mannose-6-phosphate isomerase (EC 5.3.1.8). Genes: AXG93_3932s1190 (A0A176VKC0)
  D-mannose 6-phosphate = D-fructose 6-phosphate [RHEA:12356]
Step 2 of 2: phosphomannomutase (EC 5.4.2.8). Genes: AXG93_960s1010 (A0A176VG27)
  alpha-D-mannose 1-phosphate = D-mannose 6-phosphate [RHEA:11140]

Not placed at a step:
Other members. Genes: AXG93_4893s1040 (A0A176WHS8)
